LPS lipid A biosynthesis in Cellulomonas denverensis

Class: Bacterial outer membrane biogenesis. Proteins placed by automatic annotation (unreviewed entries).

Member: glucosamine-1-phosphate N-acetyltransferase (EC 2.3.1.157); UDP-N-acetylglucosamine diphosphorylase (EC 2.7.7.23). Genes: glmU (HGA03_01140, A0A7X6KS55)
  alpha-D-glucosamine 1-phosphate + acetyl-CoA = N-acetyl-alpha-D-glucosamine 1-phosphate + CoA + H(+) [RHEA:13725]
  N-acetyl-alpha-D-glucosamine 1-phosphate + UTP + H(+) = UDP-N-acetyl-alpha-D-glucosamine + diphosphate [RHEA:13509]
